A KEGG organism pathway
Organism: Paraburkholderia sprentiae (Prokaryotes > Bacteria > Betaproteobacteria > Paraburkholderia)
Projected from a reference pathway through KEGG orthologs, so not all of it need apply to this organism.

## Reaction sequence 1
(1) Uracil <=> 5,6-Dihydrouracil. 5,6-Dihydrouracil + NAD+ <=> Uracil + NADH + H+ (R00977, EC 1.3.1.1). Catalysed by dihydropyrimidine dehydrogenase (NAD+) subunit PreT: BJG93_06595; dihydropyrimidine dehydrogenase (NAD+) subunit PreA: preA (BJG93_06590).
(2) 5,6-Dihydrouracil <=> 3-Ureidopropionate. 5,6-Dihydrouracil + H2O <=> 3-Ureidopropionate (R02269, EC 3.5.2.2). Catalysed by dihydropyrimidinase: hydA (BJG93_06580), hydA (BJG93_20145).
(3) 3-Ureidopropionate => beta-Alanine. 3-Ureidopropionate + H2O <=> beta-Alanine + CO2 + Ammonia (R00905, EC 3.5.1.6). Catalysed by beta-ureidopropionase / N-carbamoyl-L-amino-acid hydrolase: BJG93_23110, BJG93_06600, BJG93_20245.
(4) New starting compound: Thymine <=> (R)-5,6-Dihydrothymine. (R)-5,6-Dihydrothymine + NAD+ <=> Thymine + NADH + H+ (R11026, EC 1.3.1.1). Catalysed by dihydropyrimidine dehydrogenase (NAD+) subunit PreT: BJG93_06595; dihydropyrimidine dehydrogenase (NAD+) subunit PreA: preA.
(5) (R)-5,6-Dihydrothymine <=> (R)-3-Ureidoisobutyrate. (R)-5,6-Dihydrothymine + H2O <=> (R)-3-Ureidoisobutyrate (R03055, EC 3.5.2.2). Catalysed by dihydropyrimidinase: hydA.
(6) (R)-3-Ureidoisobutyrate => (R)-3-Amino-2-methylpropanoate. (R)-3-Ureidoisobutyrate + H2O <=> (R)-3-Amino-2-methylpropanoate + CO2 + Ammonia (R04666, EC 3.5.1.6). Catalysed by beta-ureidopropionase / N-carbamoyl-L-amino-acid hydrolase: BJG93_23110, BJG93_06600, BJG93_20245.

## Reaction sequence 2
(1) UDP => dUDP. dUDP + Thioredoxin disulfide + H2O <=> Thioredoxin + UDP (R02018, EC 1.17.4.1). Catalysed by ribonucleoside-diphosphate reductase alpha chain: BJG93_16855, BJG93_15175; ribonucleoside-diphosphate reductase beta chain: BJG93_15185.
(2) dUDP <=> dUTP. ATP + dUDP <=> ADP + dUTP (R02331, EC 2.7.4.6). Catalysed by nucleoside-diphosphate kinase: ndk (BJG93_03115).
(3) dUTP => dUMP. dUTP + H2O <=> dUMP + Diphosphate (R02100, EC 3.6.1.23). Catalysed by dUTP diphosphatase: dut (BJG93_00115).
(4) dUMP => dTMP. dUMP + 5,10-Methylenetetrahydrofolate <=> Dihydrofolate + dTMP (R02101, EC 2.1.1.45). Catalysed by thymidylate synthase: BJG93_01420.
(5) dTMP => dTDP. ATP + dTMP <=> ADP + dTDP (R02094, EC 2.7.4.9). Catalysed by dTMP kinase: tmk (BJG93_05150).
(6) dTDP <=> dTTP. ATP + dTDP <=> ADP + dTTP (R02093, EC 2.7.4.6). Catalysed by nucleoside-diphosphate kinase: ndk.

## Reaction sequence 3
(1) UMP <=> UDP. ATP + UMP <=> ADP + UDP (R00158, EC 2.7.4.22). Catalysed by uridylate kinase: pyrH (BJG93_03590).
(2) UDP <=> UTP. ATP + UDP <=> ADP + UTP (R00156, EC 2.7.4.6). Catalysed by nucleoside-diphosphate kinase: ndk.
(3) UTP => CTP. ATP + UTP + Ammonia <=> ADP + Orthophosphate + CTP (R00571, EC 6.3.4.2). Catalysed by CTP synthase: BJG93_03025. Alternatively: ATP + UTP + L-Glutamine + H2O <=> ADP + Orthophosphate + CTP + L-Glutamate (R00573, EC 6.3.4.2). Catalysed by CTP synthase: BJG93_03025.
(4) CTP <=> CDP. ATP + CDP <=> ADP + CTP (R00570, EC 2.7.4.6). Catalysed by nucleoside-diphosphate kinase: ndk.

## Reaction sequence 4
(1) ADP => dADP. dADP + Thioredoxin disulfide + H2O <=> Thioredoxin + ADP (R02017, EC 1.17.4.1). Catalysed by ribonucleoside-diphosphate reductase alpha chain: BJG93_16855, BJG93_15175; ribonucleoside-diphosphate reductase beta chain: BJG93_15185.
(2) dADP => dATP. ATP + dADP <=> ADP + dATP (R01137, EC 2.7.4.6). Catalysed by nucleoside-diphosphate kinase: ndk.
(3) New starting compound: GDP => dGDP. dGDP + Thioredoxin disulfide + H2O <=> GDP + Thioredoxin (R02019, EC 1.17.4.1). Catalysed by ribonucleoside-diphosphate reductase alpha chain: BJG93_16855, BJG93_15175; ribonucleoside-diphosphate reductase beta chain: BJG93_15185.
(4) dGDP => dGTP. ATP + dGDP <=> ADP + dGTP (R01857, EC 2.7.4.6). Catalysed by nucleoside-diphosphate kinase: ndk.
(5) New starting compound: CDP => dCDP. dCDP + Thioredoxin disulfide + H2O <=> Thioredoxin + CDP (R02024, EC 1.17.4.1). Catalysed by ribonucleoside-diphosphate reductase alpha chain: BJG93_16855, BJG93_15175; ribonucleoside-diphosphate reductase beta chain: BJG93_15185.
(6) dCDP <=> dCTP. ATP + dCDP <=> ADP + dCTP (R02326, EC 2.7.4.6). Catalysed by nucleoside-diphosphate kinase: ndk.
(7) New starting compound: UDP => dUDP. Reaction R02018 (BJG93_16855, BJG93_15175, BJG93_15185), as in step 1 of reaction sequence 2.
(8) dUDP <=> dUTP. Reaction R02331 (ndk), as in step 2 of reaction sequence 2.

## Reaction sequence 5
(1) L-Glutamine => Carbamoyl phosphate. 2 ATP + L-Glutamine + HCO3- + H2O <=> 2 ADP + Orthophosphate + L-Glutamate + Carbamoyl phosphate (R00575, EC 6.3.5.5). Catalysed by carbamoyl-phosphate synthase large subunit: carB (BJG93_01860); carbamoyl-phosphate synthase small subunit: carA (BJG93_01855).
(2) Carbamoyl phosphate => N-Carbamoyl-L-aspartate. Carbamoyl phosphate + L-Aspartate <=> Orthophosphate + N-Carbamoyl-L-aspartate (R01397, EC 2.1.3.2). Catalysed by aspartate carbamoyltransferase catalytic subunit: BJG93_17880, BJG93_09845.
(3) N-Carbamoyl-L-aspartate <=> (S)-Dihydroorotate. (S)-Dihydroorotate + H2O <=> N-Carbamoyl-L-aspartate (R01993, EC 3.5.2.3). Catalysed by dihydroorotase: pyrC (BJG93_15520), BJG93_09840.
(4) (S)-Dihydroorotate <=> Orotate. (S)-Dihydroorotate + Quinone <=> Orotate + Hydroquinone (R01868, EC 1.3.5.2). Catalysed by dihydroorotate dehydrogenase: BJG93_06335.
(5) Orotate + 5-Phospho-alpha-D-ribose 1-diphosphate <=> Orotidine 5'-phosphate. Orotidine 5'-phosphate + Diphosphate <=> Orotate + 5-Phospho-alpha-D-ribose 1-diphosphate (R01870, EC 2.4.2.10). Catalysed by orotate phosphoribosyltransferase: BJG93_13805.
(6) Orotidine 5'-phosphate => UMP. Orotidine 5'-phosphate <=> UMP + CO2 (R00965, EC 4.1.1.23). Catalysed by orotidine-5'-phosphate decarboxylase: pyrF (BJG93_15320).

## Further reactions
  Uracil => (Z)-3-Ureidoacrylate peracid. Uracil + Reduced FMN + Oxygen <=> (Z)-3-Ureidoacrylate peracid + FMN (R09936, EC 1.14.99.46). Catalysed by flavin reductase: BJG93_04540, BJG93_27660.
  3-Oxopropanoate => 3-Hydroxypropanoate. 3-Hydroxypropanoate + NADP+ <=> 3-Oxopropanoate + NADPH + H+ (R09289, EC 1.1.1.-). Catalysed by 3-hydroxy acid dehydrogenase / malonic semialdehyde reductase: ydfG (BJG93_10250).
  Uracil => UMP. UMP + Diphosphate <=> Uracil + 5-Phospho-alpha-D-ribose 1-diphosphate (R00966, EC 2.4.2.9). Catalysed by uracil phosphoribosyltransferase: upp (BJG93_08085); pyrimidine operon attenuation protein / uracil phosphoribosyltransferase: pyrR (BJG93_09850).
  UMP => Uridine. UMP + H2O <=> Uridine + Orthophosphate (R00963, EC 3.1.3.5). Catalysed by 5'-nucleotidase: BJG93_10830, BJG93_00635; 5'/3'-nucleotidase: surE (BJG93_05815), surE (BJG93_26390).
  Uridine <=> Uracil. Uridine + Orthophosphate <=> Uracil + alpha-D-Ribose 1-phosphate (R01876, EC 2.4.2.2). Catalysed by purine/pyrimidine-nucleoside phosphorylase: BJG93_24430.
  dUMP => dUDP. ATP + dUMP <=> ADP + dUDP (R02098, EC 2.7.4.9). Catalysed by dTMP kinase: tmk.
  dUMP => Deoxyuridine. dUMP + H2O <=> Deoxyuridine + Orthophosphate (R02102, EC 3.1.3.5). Catalysed by 5'-nucleotidase: BJG93_10830, BJG93_00635; 5'/3'-nucleotidase: surE.
  dTMP => Thymidine. dTMP + H2O <=> Thymidine + Orthophosphate (R01569, EC 3.1.3.5). Catalysed by 5'-nucleotidase: BJG93_10830, BJG93_00635; 5'/3'-nucleotidase: surE.
  Thymidine <=> Thymine + 2-Deoxy-D-ribose 1-phosphate. Thymidine + Orthophosphate <=> Thymine + 2-Deoxy-D-ribose 1-phosphate (R01570, EC 2.4.2.2). Catalysed by purine/pyrimidine-nucleoside phosphorylase: BJG93_24430.
  dTTP => dTMP. dTTP + H2O <=> dTMP + Diphosphate (R11323, EC 3.6.1.-). Catalysed by nucleoside triphosphate pyrophosphatase: BJG93_08120.
  UTP => UMP. UTP + H2O <=> UMP + Diphosphate (R00662, EC 3.6.1.-). Catalysed by nucleoside triphosphate pyrophosphatase: BJG93_08120; UTP pyrophosphatase: BJG93_02695.
  CTP => CMP. CTP + H2O <=> CMP + Diphosphate (R00515, EC 3.6.1.-). Catalysed by nucleoside triphosphate pyrophosphatase: BJG93_08120.
  Cytosine => Uracil. Cytosine + H2O <=> Uracil + Ammonia (R00974, EC 3.5.4.1). Catalysed by cytosine/creatinine deaminase: BJG93_02845.
  Cytosine <=> Cytidine. Cytidine + Orthophosphate <=> Cytosine + alpha-D-Ribose 1-phosphate (R02296, EC 2.4.2.2). Catalysed by purine/pyrimidine-nucleoside phosphorylase: BJG93_24430.
  CMP => Cytidine. CMP + H2O <=> Cytidine + Orthophosphate (R00511, EC 3.1.3.5). Catalysed by 5'-nucleotidase: BJG93_10830, BJG93_00635; 5'/3'-nucleotidase: surE.
  CMP <=> CDP. ATP + CMP <=> ADP + CDP (R00512, EC 2.7.4.25). Catalysed by CMP/dCMP kinase: cmk (BJG93_01180).
  dCMP => Deoxycytidine. dCMP + H2O <=> Deoxycytidine + Orthophosphate (R01664, EC 3.1.3.5). Catalysed by 5'-nucleotidase: BJG93_10830, BJG93_00635; 5'/3'-nucleotidase: surE.
  dCMP <=> dCDP. ATP + dCMP <=> ADP + dCDP (R01665, EC 2.7.4.25). Catalysed by CMP/dCMP kinase: cmk.
  2'-Deoxy-5-hydroxymethylcytidine-5'-diphosphate => 2'-Deoxy-5-hydroxymethylcytidine-5'-triphosphate. 2'-Deoxy-5-hydroxymethylcytidine-5'-diphosphate + ATP <=> 2'-Deoxy-5-hydroxymethylcytidine-5'-triphosphate + ADP (R00139, EC 2.7.4.6). Catalysed by nucleoside-diphosphate kinase: ndk.
  dCTP => dUTP. dCTP + H2O <=> dUTP + Ammonia (R02325, EC 3.5.4.13). Catalysed by dCTP deaminase: dcd (BJG93_09050).
  5-Methylcytosine => Thymine. 5-Methylcytosine + H2O <=> Thymine + Ammonia (R01411, EC 3.5.4.1). Catalysed by cytosine/creatinine deaminase: BJG93_02845.
  3'-UMP => Uridine. 3'-UMP + H2O <=> Uridine + Orthophosphate (R01877, EC 3.1.3.6). Catalysed by 5'/3'-nucleotidase: surE.
  3'-CMP => Cytidine. 3'-CMP + H2O <=> Cytidine + Orthophosphate (R02370, EC 3.1.3.6). Catalysed by 5'/3'-nucleotidase: surE.

## Compounds on the reference map, across all species
UDP; DNA; RNA; CMP; CTP; L-Glutamine; UTP; Urea; beta-Alanine; UMP; Uracil; CDP; 5-Phospho-alpha-D-ribose 1-diphosphate; Carbamoyl phosphate; Thymine; Thymidine; 3-Oxopropanoate; dCMP; Orotate; Uridine; (S)-Dihydroorotate; dTDP; dTMP; dUMP; Cytosine; Malonate; 5,6-Dihydrouracil; N-Carbamoyl-L-aspartate; dCTP; dTTP; dUTP; Cytidine; Deoxyuridine; 2-Deoxy-D-ribose 1-phosphate; dCDP; Barbiturate; Deoxycytidine; 3',5'-Cyclic CMP; 3-Hydroxypropanoate; Orotidine 5'-phosphate; Pseudouridine 5'-phosphate; (R)-3-Amino-2-methylpropanoate; dUDP; 3'-UMP; Carbamate; Pseudouridine; Methylmalonate; 2',3'-Cyclic CMP; 2',3'-Cyclic UMP; 5-Methylcytosine; 3-Ureidopropionate; 5-Hydroxymethyldeoxycytidylate; 5-Methylbarbiturate; 3'-CMP; P1,P4-Bis(5'-uridyl) tetraphosphate; 2'-Deoxy-5-hydroxymethylcytidine-5'-diphosphate; 2'-Deoxy-5-hydroxymethylcytidine-5'-triphosphate; 3-Oxo-3-ureidopropanoate; (Z)-3-Ureidoacrylate peracid; (Z)-3-Peroxyaminoacrylate; Aminoacrylate; Ureidoacrylate; 3-Oxo-3-ureidoisobutyrate; (R)-5,6-Dihydrothymine; (R)-3-Ureidoisobutyrate; 3',5'-Cyclic UMP

The pathway described above: Pyrimidine metabolism - Paraburkholderia sprentiae
KEGG pathway pspw00240
Class: Metabolism > Nucleotide metabolism

## Modules complete in this genome
  Pyrimidine degradation, uracil => beta-alanine, thymine => 3-aminoisobutanoate (M00046)
  Pyrimidine ribonucleotide biosynthesis, UMP => UDP/UTP,CDP/CTP (M00052)
  Deoxyribonucleotide biosynthesis, ADP/GDP/CDP/UDP => dATP/dGTP/dCTP/dUTP (M00053)
  Pyrimidine deoxyribonucleotide biosynthesis, UDP => dTTP (M00938)

## Related pathways
  Pentose phosphate pathway; Arginine biosynthesis; Alanine, aspartate and glutamate metabolism; Valine, leucine and isoleucine degradation; beta-Alanine metabolism
